DNA replication - Mastomys coucha (southern multimammate mouse)
KEGG pathway mcoc03030
Organism: Mastomys coucha (southern multimammate mouse) (Eukaryotes > Animals > Mammals > Rodents)
Projected from a reference pathway through KEGG orthologs, so not all of it need apply to this organism.
Class: Genetic Information Processing > Replication and repair

A complex network of interacting proteins and enzymes is required for DNA replication. Generally, DNA replication follows a multistep enzymatic pathway. At the DNA replication fork, a DNA helicase (DnaB or MCM complex) precedes the DNA synthetic machinery and unwinds the duplex parental DNA in cooperation with the SSB or RPA. On the leading strand, replication occurs continuously in a 5 to 3 direction, whereas on the lagging strand, DNA replication occurs discontinuously by synthesis and joining of short Okazaki fragments. In prokaryotes, the leading strand replication apparatus consists of a DNA polymerase (pol III core), a sliding clamp (beta), and a clamp loader (gamma delta complex). The DNA primase (DnaG) is needed to form RNA primers. Normally, during replication of the lagging-strand DNA template, an RNA primer is removed either by an RNase H or by the 5 to 3 exonuclease activity of DNA pol I, and the DNA ligase joins the Okazaki fragments. In eukaryotes, three DNA polymerases (alpha, delta, and epsilon) have been identified. DNA primase forms a permanent complex with DNA polymerase alpha. PCNA and RFC function as a clamp and a clamp loader. FEN 1 and RNase H1 remove the RNA from the Okazaki fragments and DNA ligase I joins the DNA.

Genes:
* Pole (116068122): DNA polymerase epsilon catalytic subunit A [K02324; EC 2.7.7.7]
* Rfc5 (116068285): replication factor C subunit 5 [K10756]
* Rfc2 (116068508): replication factor C subunit 2 [K10755]
* Mcm7 (116068616): DNA replication licensing factor MCM7 isoform X1 [K02210; EC 5.6.2.3]
* Rfc3 (116068823): replication factor C subunit 3 isoform X1 [K10756]
* Pold2 (116069273): DNA polymerase delta subunit 2 [K02328]
* Mcm5 (116069587): DNA replication licensing factor MCM5 [K02209; EC 5.6.2.3]
* 116069597: LOW QUALITY PROTEIN: DNA replication ATP-dependent helicase/nuclease DNA2-like [K10742; EC 5.6.2.3, 3.1.-.-]
* Rnaseh2a (116069738): ribonuclease H2 subunit A [K10743; EC 3.1.26.4]
* Rfc1 (116071045): replication factor C subunit 1 isoform X1 [K10754]
* Dna2 (116075142): DNA replication ATP-dependent helicase/nuclease DNA2 isoform X1 [K10742; EC 5.6.2.3, 3.1.-.-]
* Prim1 (116075948): DNA primase small subunit [K02684; EC 2.7.7.102]
* Rpa1 (116078699): replication protein A 70 kDa DNA-binding subunit [K07466]
* Pole2 (116079777): DNA polymerase epsilon subunit 2 [K02325; EC 2.7.7.7]
* Rnaseh1 (116079969): ribonuclease H1 isoform X1 [K03469; EC 3.1.26.4]
* Rnaseh2b (116084535): ribonuclease H2 subunit B isoform X1 [K10744]
* Mcm4 (116085622): DNA replication licensing factor MCM4 [K02212; EC 5.6.2.3]
* Rfc4 (116085750): replication factor C subunit 4 [K10755]
* Pola1 (116086777): DNA polymerase alpha catalytic subunit [K02320; EC 2.7.7.7]
* Mcm3 (116088225): DNA replication licensing factor MCM3 [K02541; EC 5.6.2.3]
* Prim2 (116088269): DNA primase large subunit isoform X1 [K02685]
* Pcna (116090975): proliferating cell nuclear antigen [K04802]
* Pole3 (116096114): DNA polymerase epsilon subunit 3 [K02326; EC 2.7.7.7]
* Rpa2 (116096772): replication protein A 32 kDa subunit [K10739]
* Rpa3 (116098571): replication protein A 14 kDa subunit [K10740]
* Mcm6 (116098617): DNA replication licensing factor MCM6 [K02542; EC 5.6.2.3]
* Ssbp1 (116098782): single-stranded DNA-binding protein, mitochondrial [K03111]
* Pole4 (116099116): DNA polymerase epsilon subunit 4 isoform X1 [K03506; EC 2.7.7.7]
* Mcm2 (116099232): DNA replication licensing factor MCM2 [K02540; EC 5.6.2.3]
* Lig1 (116101660): DNA ligase 1 isoform X1 [K10747; EC 6.5.1.1, 6.5.1.6, 6.5.1.7]
* Pold1 (116102136): DNA polymerase delta catalytic subunit [K02327; EC 2.7.7.7]
* Pold3 (116102636): DNA polymerase delta subunit 3 isoform X1 [K03504]
* Pold4 (116103328): DNA polymerase delta subunit 4 [K03505]
* Rnaseh2c (116103402): ribonuclease H2 subunit C isoform X1 [K10745]
* Pola2 (116103424): DNA polymerase alpha subunit B isoform X1 [K02321]
* Fen1 (116103548): flap endonuclease 1 [K04799; EC 3.1.-.-]
